Amino sugar and nucleotide sugar metabolism in Halopseudomonas xiamenensis
Subsystem of 157792.3 (emmamglass/ProbioticsAndWomensHealth), a genome-scale metabolic model of Halopseudomonas xiamenensis. It holds 11 reactions and 19 genes.
The model file names no subsystems; reactions are grouped by the subsystem or pathway that their identifiers have in BiGG, VMH, KEGG or MetaCyc, so a group may be only a fragment of its pathway.
The model names genes by KEGG entries, such as pfl:PFL_5979. These are probably homologs, not this organism's own genes.

- CDP-4-dehydro-3,6-dideoxy-D-glucose + H2O + NAD ⇌ CDP-4-dehydro-6-deoxy-D-glucose + NADH + H+ in the cytosol. CDP-4-dehydro-3,6-dideoxy-D-glucose:NAD+ 3-oxydoreductase (EC 1.17.1.1), encoded by pfl:PFL_5979 or bgd:bgla_1g26380 or mmob:F6R98_02640 or sty:STY2303 or crz:D1345_04370 or bgo:BM43_3936.
- H2O + NADP + CDP-4-dehydro-3,6-dideoxy-D-glucose ⇌ NADPH + H+ + CDP-4-dehydro-6-deoxy-D-glucose in the cytosol. CDP-4-dehydro-3,6-dideoxy-D-glucose:NADP+ 3-oxydoreductase (EC 1.17.1.1), encoded by pfl:PFL_5979 or bgd:bgla_1g26380 or mmob:F6R98_02640 or sty:STY2303 or crz:D1345_04370 or bgo:BM43_3936.
- D-Glucosamine phosphate ⇌ D-Glucosamine1-phosphate in the cytosol. Phosphoglucosamine Mutase (EC 5.4.2.10), encoded by ecoi:ECOPMV1_p00056 or ppt:PPS_4562.
- Acetyl-CoA + D-Glucosamine1-phosphate → CoA + H+ + N-Acetyl-D-glucosamine1-phosphate in the cytosol. Glucosamine-1-Phosphate N-Acetyltransferase (EC 2.3.1.157), encoded by pset:THL1_5732.
- N-Acetyl-D-glucosamine1-phosphate + UTP ⇌ PPi + UDP-N-acetylglucosamine in the cytosol. Udp-N-Acetylglucosamine Diphosphorylase (EC 2.7.7.23), encoded by pset:THL1_5732.
- Phosphoenolpyruvate + UDP-N-acetylglucosamine → UDP-N-acetylglucosamine enolpyruvate + Phosphate in the cytosol. Phosphoenolpyruvate:Udp-N-Acetyl-D-Glucosamine 1-Carboxyvinyl-Transferase (EC 2.5.1.7), encoded by halo:BWR19_10150 or mpli:E1742_16830 or pkc:PKB_4560.
- UDP-MurNAc + NADP ⇌ NADPH + H+ + UDP-N-acetylglucosamine enolpyruvate in the cytosol. UDP-N-acetylmuramate:NADP+ oxidoreductase (EC 1.1.1.158, 1.3.1.98), encoded by pau:PA14_25550 or halo:BWR19_10145.
- UDP-MurNAc + NAD ⇌ NADH + H+ + UDP-N-acetylglucosamine enolpyruvate in the cytosol. UDP-N-acetylmuramate:NADP+ oxidoreductase (EC 1.1.1.158, 1.3.1.98), encoded by pau:PA14_25550 or halo:BWR19_10145.
- UDP-N-acetylglucosamine → UDP-2-acetamido-2,6-dideoxy-beta-L-arabino-4-hexulose + H2O in the cytosol. Udp-N-Acetylglucosamine Hydro-Lyase (Inverting; Udp-2-Acetamido-2,6-Dideoxy-Beta-L-Arabino-Hexos-4-Ulose-Forming) (EC 4.2.1.115), encoded by halp:DOS48_05285.
- Chitobiose + H2O ⇌ 2 N-Acetyl-beta-D-glucosamine in the cytosol. chitobiose N-acetylglucosaminohydrolase (EC 3.2.1.52), encoded by aak:AA2016_0161 or ppsl:BJP27_08250 or add:HUW48_15270.
- H2O + D-Glucosamine phosphate ⇌ NH3 + 6-O-phosphonato-beta-D-fructofuranose in the cytosol. D-Glucosamine-6-Phosphate Aminohydrolase (Ketol Isomerizing) (EC 3.5.99.6), encoded by tbz:BK011_10190.

Genes: halo:BWR19_10150, mpli:E1742_16830, pkc:PKB_4560, pfl:PFL_5979, bgd:bgla_1g26380, mmob:F6R98_02640, sty:STY2303, crz:D1345_04370, bgo:BM43_3936, ecoi:ECOPMV1_p00056, ppt:PPS_4562, pset:THL1_5732, pau:PA14_25550, halo:BWR19_10145, aak:AA2016_0161, ppsl:BJP27_08250, add:HUW48_15270, halp:DOS48_05285, tbz:BK011_10190